Xylan degradation in Micromonospora sagamiensis

Class: Glycan degradation. Proteins placed by automatic annotation (unreviewed entries).

Other members. Genes: JD81_04441 (A0A562WL19)
